Lipid IV(A) biosynthesis in Allochromatium palmeri

Class: Glycolipid biosynthesis. Proteins placed by automatic annotation (unreviewed entries).

Sub-pathway: lipid IV(A) from (3R)-3-hydroxytetradecanoyl-[acyl-carrier-protein] and UDP-N-acetyl-alpha-D-glucosamine
Step 1 of 6: acyl-[acyl-carrier-protein]--UDP-N-acetylglucosamine O-acyltransferase (EC 2.3.1.129). Genes: lpxA (GJ668_02555, A0A6N8E6W8), lpxA (GJ668_11040, A0A6N8EBM0)
  a (3R)-hydroxyacyl-[ACP] + UDP-N-acetyl-alpha-D-glucosamine = a UDP-3-O-[(3R)-3-hydroxyacyl]-N-acetyl-alpha-D-glucosamine + holo-[ACP] [RHEA:67812]
Step 2 of 6: UDP-3-O-acyl-N-acetylglucosamine deacetylase (EC 3.5.1.108). Genes: lpxC (GJ668_12960, A0A6N8ECR8)
  a UDP-3-O-[(3R)-3-hydroxyacyl]-N-acetyl-alpha-D-glucosamine + H2O = a UDP-3-O-[(3R)-3-hydroxyacyl]-alpha-D-glucosamine + acetate [RHEA:67816]
Step 4 of 6: UDP-2,3-diacylglucosamine diphosphatase (EC 3.6.1.54). Genes: lpxH (GJ668_07225, A0A6N8EBL7)
  UDP-2-N,3-O-bis[(3R)-3-hydroxytetradecanoyl]-alpha-D-glucosamine + H2O = 2-N,3-O-bis[(3R)-3-hydroxytetradecanoyl]-alpha-D-glucosaminyl 1-phosphate + UMP + 2 H(+) [RHEA:25213]
Step 6 of 6: tetraacyldisaccharide 4'-kinase (EC 2.7.1.130). Genes: lpxK (GJ668_07200, A0A6N8E9R6)
  a lipid A disaccharide + ATP = a lipid IVA + ADP + H(+) [RHEA:67840]
